Adenosylcobalamin biosynthesis in Candidatus Brocadia fulgida

Class: Cofactor biosynthesis. Proteins placed by automatic annotation (unreviewed entries).

Sub-pathway: cob(II)yrinate a,c-diamide from sirohydrochlorin (anaerobic route)
Step 6 of 10: cobalt-precorrin-5B (C(1))-methyltransferase (EC 2.1.1.195). Genes: cbiD (BROFUL_01887, A0A0M2UUX3)
  Co-precorrin-5B + S-adenosyl-L-methionine = Co-precorrin-6A + S-adenosyl-L-homocysteine [RHEA:26285]
Step 10 of 10: cobyrinate a,c-diamide synthase (glutamine-hydrolyzing) (EC 6.3.5.11). Genes: cbiA (BROFUL_02580, A0A0M2UUN3)
  cob(II)yrinate + 2 L-glutamine + 2 ATP + 2 H2O = cob(II)yrinate a,c diamide + 2 L-glutamate + 2 ADP + 2 phosphate + 2 H(+) [RHEA:26289]

Sub-pathway: adenosylcobalamin from cob(II)yrinate a,c-diamide
Step 5 of 7: adenosylcobinamide-phosphate guanylyltransferase (EC 2.7.7.62); adenosylcobinamide kinase (EC 2.7.1.156). Genes: BROFUL_01334 (A0A0M2UVS1)
  adenosylcob(III)inamide phosphate + GTP + H(+) = adenosylcob(III)inamide-GDP + diphosphate [RHEA:22712]
  adenosylcob(III)inamide + GTP = adenosylcob(III)inamide phosphate + GDP + H(+) [RHEA:15765]
  adenosylcob(III)inamide + ATP = adenosylcob(III)inamide phosphate + ADP + H(+) [RHEA:15769]
Step 7 of 7: adenosylcobinamide-GDP ribazoletransferase (EC 2.7.8.26). Genes: cobS (BROFUL_01345, A0A0M2UV69)
  alpha-ribazole + adenosylcob(III)inamide-GDP = adenosylcob(III)alamin + GMP + H(+) [RHEA:16049]
  alpha-ribazole 5'-phosphate + adenosylcob(III)inamide-GDP = adenosylcob(III)alamin 5'-phosphate + GMP + H(+) [RHEA:23560]

Not placed at a step:
Member: threonine-phosphate decarboxylase (EC 4.1.1.81). Genes: BROFUL_02825 (A0A0M2UU30)
  O-phospho-L-threonine + H(+) = (R)-1-aminopropan-2-yl phosphate + CO2 [RHEA:11492]
Other members. Genes: BROFUL_03281 (A0A0M2UQW0), BROFUL_01885 (A0A0M2UTM5), cobD (BROFUL_02585, A0A0M2UUN9), BROFUL_01867 (A0A0M2UUV6), cobQ (BROFUL_00398, A0A0M2UXQ4), cbiE (BROFUL_01886, A0A0M2UY72), BROFUL_00743 (A0A0M2UY91), BROFUL_00450 (A0A0M2V0Z0)
